phosphatidylcholine biosynthesis III

Organism: Capsella grandiflora
Source: CgrandifloraCyc enzyme list, placed on PMN pathways by enzyme name (computationally predicted pathway/genome database)

Reactions in order:
1. S-adenosyl-L-methionine + O-phosphoethanolamine => H+ + S-adenosyl-L-homocysteine + N-methylethanolamine phosphate (EC 2.1.1.103; 2.1.1.103-RXN)
   enzyme: phosphoethanolamine N-methyltransferase, encoded by Cagra.3166s0048, Cagra.1131s0001, Cagra.2913s0001, Cagra.0456s0009, Cagra.1671s0060, Cagra.21986s0002, Cagra.2117s0058
2. H+ + N-methylethanolamine phosphate + CTP => CDP-N-methylethanolamine + diphosphate (EC 2.7.7.57; 2.7.7.57-RXN)
   no enzyme is linked to this step in the database
3. CDP-N-methylethanolamine + a 1,2-diacyl-sn-glycerol => a phosphatidyl-N-methylethanolamine + CMP + H+ (EC 2.7.8; RXN4FS-1)
   no enzyme is linked to this step in the database
4. S-adenosyl-L-methionine + a phosphatidyl-N-methylethanolamine => a phosphatidyl-N-dimethylethanolamine + H+ + S-adenosyl-L-homocysteine (EC 2.1.1.71; 2.1.1.71-RXN)
   enzyme: phosphatidyl-N-methylethanolamine N-methyltransferase, encoded by Cagra.1725s0055
5. S-adenosyl-L-methionine + a phosphatidyl-N-dimethylethanolamine => a phosphatidylcholine + S-adenosyl-L-homocysteine + H+ (EC 2.1.1.71; RXN4FS-2)
   no enzyme is linked to this step in the database

Genes (8): Cagra.3166s0048, Cagra.1131s0001, Cagra.2913s0001, Cagra.0456s0009, Cagra.1671s0060, Cagra.21986s0002, Cagra.2117s0058, Cagra.1725s0055

Identifier: PWY4FS-3
Pathway class: Phosphatidylcholine Biosynthesis
Evidence in the reference record: experimental
References: PMID 16666464, 16666397, 7998981

Summary (from the reference record of this pathway):
Phosphatidylcholine is one of the major constituents of membrane phospholipids (see superpathway of phospholipid biosynthesis II (plants)). The phosphatidylcholine biosynthetic pathways vary among different organisms. There are at least four alternative routes have been reported in plants. Two additional routes were reported in animals[PMID 438165] and bacteria[PMID 10858449]. 1) The Kennedy pathway (phosphatidylcholine biosynthesis I) depends on choline kinase and on the availability of choline. 2) The second pathway (phosphatidylcholine biosynthesis II) depends on three consecutive N-methylation steps that are carried out on phospho-bases, phosphoethanolamine, phospho-N-methylethanolamine, and phospho-N-dimethylethanolamine. 3) The third pathway (depicted here) depends on an initial N-methylation with phospho-base phosphoethanolamine, and followed by two downstream N-methylations on phosphatidyl-bases, phosphatidyl-N-methylethanolamine and phosphatidyl-N-dimethylethanolamine. In plants, phosphatidyl-N-methylethanolamine is believed to be derived from CDP-methylethanolamine, whereas in animals, it is a direct methylation product from phosphatidylethanolamine[PMID 438165]. 4) The forth pathway (phosphatidylcholine biosynthesis IV) depends on two N-methylations with phospho-base phosphoethanolamine and phospho-N-methylethanolamine, followed by a downstream N-methylation on phosphatidyl-base phosphatidyl-N-dimethylethanolamine. Radio tracer experiments with crude cell extracts suggested such a pathway in soybean and carrot [PMID 16666464].
